Biotin biosynthesis in Capnocytophaga felis

Class: Cofactor biosynthesis. Proteins placed by automatic annotation (unreviewed entries).

Sub-pathway: 7,8-diaminononanoate from 8-amino-7-oxononanoate (SAM route)
Step 1 of 1: adenosylmethionine--8-amino-7-oxononanoate transaminase (EC 2.6.1.62). Genes: bioA (RCZ01_20330, A0A5M4BAX7)
  (8S)-8-amino-7-oxononanoate + S-adenosyl-L-methionine = S-adenosyl-4-methylsulfanyl-2-oxobutanoate + (7R,8S)-7,8-diammoniononanoate [RHEA:16861]

Sub-pathway: biotin from 7,8-diaminononanoate
Step 1 of 2: dethiobiotin synthase (EC 6.3.3.3). Genes: bioD (RCZ01_06190, A0A5M4B7T4)
  (7R,8S)-7,8-diammoniononanoate + CO2 + ATP = (4R,5S)-dethiobiotin + ADP + phosphate + 3 H(+) [RHEA:15805]
Step 2 of 2: biotin synthase (EC 2.8.1.6). Genes: bioB (RCZ01_05520, A0A5M4B7B5)
  (4R,5S)-dethiobiotin + (sulfur carrier)-SH + 2 reduced [2Fe-2S]-[ferredoxin] + 2 S-adenosyl-L-methionine = (sulfur carrier)-H + biotin + 2 5'-deoxyadenosine + 2 L-methionine + 2 oxidized [2Fe-2S]-[ferredoxin] [RHEA:22060]
